Organism: Fragaria vesca
Source: PlantRegMap
Method: promoter scan with the factor's binding motif, no further support

Genes with the motif in their promoter (313):
gene10488-v1.0-hybrid, gene34353-v1.0-hybrid, gene13102-v1.0-hybrid, gene03722-v1.0-hybrid, gene29223-v1.0-hybrid, gene02156-v1.0-hybrid, gene30092-v1.0-hybrid, gene31997-v1.0-hybrid, gene08167-v1.0-hybrid, gene04570-v1.0-hybrid, gene20695-v1.0-hybrid, gene30825-v1.0-hybrid, gene34605-v1.0-hybrid, gene22878-v1.0-hybrid, gene09080-v1.0-hybrid, gene08144-v1.0-hybrid, gene01011-v1.0-hybrid, gene02676-v1.0-hybrid, gene35161-v1.0-hybrid, gene12222-v1.0-hybrid, gene33820-v1.0-hybrid, gene27159-v1.0-hybrid, gene00745-v1.0-hybrid, gene12853-v1.0-hybrid, gene14700-v1.0-hybrid,
gene08142-v1.0-hybrid, gene07920-v1.0-hybrid, gene09727-v1.0-hybrid, gene06446-v1.0-hybrid, gene00837-v1.0-hybrid, gene01972-v1.0-hybrid, gene22105-v1.0-hybrid, gene11883-v1.0-hybrid, gene02496-v1.0-hybrid, gene26435-v1.0-hybrid, gene34606-v1.0-hybrid, gene05626-v1.0-hybrid, gene23955-v1.0-hybrid, gene25276-v1.0-hybrid, gene01289-v1.0-hybrid, gene10907-v1.0-hybrid, gene01351-v1.0-hybrid, gene25310-v1.0-hybrid, gene25582-v1.0-hybrid, gene21614-v1.0-hybrid, gene01386-v1.0-hybrid, gene19683-v1.0-hybrid, gene00656-v1.0-hybrid, gene05323-v1.0-hybrid, gene01999-v1.0-hybrid,
gene09911-v1.0-hybrid, gene19796-v1.0-hybrid, gene00790-v1.0-hybrid, gene34418-v1.0-hybrid, gene17790-v1.0-hybrid, gene22565-v1.0-hybrid, gene09320-v1.0-hybrid, gene25093-v1.0-hybrid, gene34111-v1.0-hybrid, gene07843-v1.0-hybrid, gene16206-v1.0-hybrid, gene04811-v1.0-hybrid, gene05854-v1.0-hybrid, gene23346-v1.0-hybrid, gene28326-v1.0-hybrid, gene09848-v1.0-hybrid, gene18661-v1.0-hybrid, gene10233-v1.0-hybrid, gene13386-v1.0-hybrid, gene20444-v1.0-hybrid, gene34747-v1.0-hybrid, gene31781-v1.0-hybrid, gene25778-v1.0-hybrid, gene23021-v1.0-hybrid, gene10775-v1.0-hybrid,
gene23786-v1.0-hybrid, gene23447-v1.0-hybrid, gene06832-v1.0-hybrid, gene06026-v1.0-hybrid, gene35183-v1.0-hybrid, gene08427-v1.0-hybrid, gene18951-v1.0-hybrid, gene03087-v1.0-hybrid, gene14814-v1.0-hybrid, gene13546-v1.0-hybrid, gene25934-v1.0-hybrid, gene11147-v1.0-hybrid, gene23494-v1.0-hybrid, gene30741-v1.0-hybrid, gene22753-v1.0-hybrid, gene24849-v1.0-hybrid, gene10705-v1.0-hybrid, gene17908-v1.0-hybrid, gene12043-v1.0-hybrid, gene33826-v1.0-hybrid, gene34421-v1.0-hybrid, gene06711-v1.0-hybrid, gene12305-v1.0-hybrid, gene13904-v1.0-hybrid, gene24130-v1.0-hybrid,
gene34359-v1.0-hybrid, gene21102-v1.0-hybrid, gene06176-v1.0-hybrid, gene27295-v1.0-hybrid, gene25092-v1.0-hybrid, gene15030-v1.0-hybrid, gene11479-v1.0-hybrid, gene21958-v1.0-hybrid, gene27001-v1.0-hybrid, gene08402-v1.0-hybrid, gene34354-v1.0-hybrid, gene16710-v1.0-hybrid, gene12987-v1.0-hybrid, gene03084-v1.0-hybrid, gene34134-v1.0-hybrid, gene04566-v1.0-hybrid, gene22312-v1.0-hybrid, gene23449-v1.0-hybrid, gene13086-v1.0-hybrid, gene13105-v1.0-hybrid, gene26616-v1.0-hybrid, gene21833-v1.0-hybrid, gene30226-v1.0-hybrid, gene10906-v1.0-hybrid, gene04280-v1.0-hybrid,
gene06669-v1.0-hybrid, gene24408-v1.0-hybrid, gene12307-v1.0-hybrid, gene03843-v1.0-hybrid, gene07608-v1.0-hybrid, gene21074-v1.0-hybrid, gene01155-v1.0-hybrid, gene11621-v1.0-hybrid, gene34996-v1.0-hybrid, gene33889-v1.0-hybrid, gene30545-v1.0-hybrid, gene15525-v1.0-hybrid, gene27046-v1.0-hybrid, gene08562-v1.0-hybrid, gene28916-v1.0-hybrid, gene05820-v1.0-hybrid, gene18283-v1.0-hybrid, gene32509-v1.0-hybrid, gene19786-v1.0-hybrid, gene05498-v1.0-hybrid, gene28325-v1.0-hybrid, gene26973-v1.0-hybrid, gene22449-v1.0-hybrid, gene24630-v1.0-hybrid, gene27297-v1.0-hybrid,
gene15323-v1.0-hybrid, gene17158-v1.0-hybrid, gene10673-v1.0-hybrid, gene17196-v1.0-hybrid, gene17342-v1.0-hybrid, gene32646-v1.0-hybrid, gene34751-v1.0-hybrid, gene30933-v1.0-hybrid, gene18182-v1.0-hybrid, gene15584-v1.0-hybrid, gene09879-v1.0-hybrid, gene29474-v1.0-hybrid, gene10647-v1.0-hybrid, gene02187-v1.0-hybrid, gene11797-v1.0-hybrid, gene06523-v1.0-hybrid, gene35003-v1.0-hybrid, gene34178-v1.0-hybrid, gene35185-v1.0-hybrid, gene10824-v1.0-hybrid, gene25511-v1.0-hybrid, gene13101-v1.0-hybrid, gene25275-v1.0-hybrid, gene35040-v1.0-hybrid, gene31939-v1.0-hybrid,
gene25736-v1.0-hybrid, gene31998-v1.0-hybrid, gene27817-v1.0-hybrid, gene26991-v1.0-hybrid, gene11293-v1.0-hybrid, gene21197-v1.0-hybrid, gene34294-v1.0-hybrid, gene18179-v1.0-hybrid, gene13387-v1.0-hybrid, gene21237-v1.0-hybrid, gene19544-v1.0-hybrid, gene09743-v1.0-hybrid, gene18830-v1.0-hybrid, gene18775-v1.0-hybrid, gene33915-v1.0-hybrid, gene06594-v1.0-hybrid, gene01775-v1.0-hybrid, gene28280-v1.0-hybrid, gene10950-v1.0-hybrid, gene31837-v1.0-hybrid, gene02129-v1.0-hybrid, gene15100-v1.0-hybrid, gene07062-v1.0-hybrid, gene19659-v1.0-hybrid, gene34608-v1.0-hybrid,
gene25935-v1.0-hybrid, gene16167-v1.0-hybrid, gene08146-v1.0-hybrid, gene34357-v1.0-hybrid, gene34604-v1.0-hybrid, gene11959-v1.0-hybrid, gene34104-v1.0-hybrid, gene15054-v1.0-hybrid, gene28669-v1.0-hybrid, gene10502-v1.0-hybrid, gene13778-v1.0-hybrid, gene23350-v1.0-hybrid, gene25309-v1.0-hybrid, gene00874-v1.0-hybrid, gene09701-v1.0-hybrid, gene17391-v1.0-hybrid, gene05628-v1.0-hybrid, gene06597-v1.0-hybrid, gene27566-v1.0-hybrid, gene27835-v1.0-hybrid, gene26970-v1.0-hybrid, gene08200-v1.0-hybrid, gene09138-v1.0-hybrid, gene34362-v1.0-hybrid, gene03057-v1.0-hybrid,
gene16168-v1.0-hybrid, gene24517-v1.0-hybrid, gene19415-v1.0-hybrid, gene08460-v1.0-hybrid, gene25290-v1.0-hybrid, gene14360-v1.0-hybrid, gene34607-v1.0-hybrid, gene28284-v1.0-hybrid, gene34112-v1.0-hybrid, gene34365-v1.0-hybrid, gene11928-v1.0-hybrid, gene25939-v1.0-hybrid, gene20311-v1.0-hybrid, gene31787-v1.0-hybrid, gene12568-v1.0-hybrid, gene30849-v1.0-hybrid, gene34616-v1.0-hybrid, gene00741-v1.0-hybrid, gene24609-v1.0-hybrid, gene20429-v1.0-hybrid, gene17214-v1.0-hybrid, gene08822-v1.0-hybrid, gene20996-v1.0-hybrid, gene31851-v1.0-hybrid, gene10337-v1.0-hybrid,
gene20864-v1.0-hybrid, gene20910-v1.0-hybrid, gene06602-v1.0-hybrid, gene19489-v1.0-hybrid, gene22754-v1.0-hybrid, gene34397-v1.0-hybrid, gene23192-v1.0-hybrid, gene35039-v1.0-hybrid, gene34995-v1.0-hybrid, gene34571-v1.0-hybrid, gene23164-v1.0-hybrid, gene03269-v1.0-hybrid, gene15915-v1.0-hybrid, gene10136-v1.0-hybrid, gene02489-v1.0-hybrid, gene09341-v1.0-hybrid, gene30823-v1.0-hybrid, gene19311-v1.0-hybrid, gene16963-v1.0-hybrid, gene32102-v1.0-hybrid, gene02118-v1.0-hybrid, gene12048-v1.0-hybrid, gene34212-v1.0-hybrid, gene25424-v1.0-hybrid, gene35044-v1.0-hybrid,
gene22695-v1.0-hybrid, gene25198-v1.0-hybrid, gene13318-v1.0-hybrid, gene34417-v1.0-hybrid, gene23592-v1.0-hybrid, gene12102-v1.0-hybrid, gene28917-v1.0-hybrid, gene15583-v1.0-hybrid, gene35173-v1.0-hybrid, gene25601-v1.0-hybrid, gene34113-v1.0-hybrid, gene35042-v1.0-hybrid, gene22961-v1.0-hybrid, gene03252-v1.0-hybrid, gene24545-v1.0-hybrid, gene08604-v1.0-hybrid, gene21246-v1.0-hybrid, gene09742-v1.0-hybrid, gene20477-v1.0-hybrid, gene15170-v1.0-hybrid, gene22558-v1.0-hybrid, gene32053-v1.0-hybrid, gene34283-v1.0-hybrid, gene19122-v1.0-hybrid, gene08267-v1.0-hybrid,
gene27254-v1.0-hybrid, gene03022-v1.0-hybrid, gene35205-v1.0-hybrid, gene14994-v1.0-hybrid, gene28711-v1.0-hybrid, gene13919-v1.0-hybrid, gene24283-v1.0-hybrid, gene32439-v1.0-hybrid, gene25395-v1.0-hybrid, gene00926-v1.0-hybrid, gene03079-v1.0-hybrid, gene27868-v1.0-hybrid, gene32622-v1.0-hybrid

Regulon: gene05764-v1.0-hybrid targets
